Organism: Geotalea uraniireducens Rf4. Proteins placed by automatic annotation (unreviewed entries).

Member: tRNA (guanine(46)-N(7))-methyltransferase (EC 2.1.1.33). Genes: trmB (Gura_0955, A5GB84)
  guanosine(46) in tRNA + S-adenosyl-L-methionine = N(7)-methylguanosine(46) in tRNA + S-adenosyl-L-homocysteine [RHEA:42708]

Pathway: N(7)-methylguanine-tRNA biosynthesis (trna modification) in Geotalea uraniireducens Rf4.
